A KEGG organism pathway
Organism: Halosquirtibacter laminarini (Prokaryotes > Bacteria > Bacteroidota > Halosquirtibacter)
The steps and any description are KEGG's general ones. This genome's genes are matched to them by orthology.
Only part of this genome's gene assignments is listed here.

## Reaction sequence 1 (genes listed for only part of it)
1. Chorismate => Anthranilate. Chorismate + Ammonia <=> Anthranilate + Pyruvate + H2O (R00985, EC 4.1.3.27). Catalysed by anthranilate synthase component II: K4L44_13895. Alternatively: Chorismate + L-Glutamine <=> Anthranilate + Pyruvate + L-Glutamate (R00986, EC 4.1.3.27). Catalysed by anthranilate synthase component II: K4L44_13895.
2. Anthranilate <=> N-(5-Phospho-D-ribosyl)anthranilate. Reaction R01073.
3. N-(5-Phospho-D-ribosyl)anthranilate <=> 1-(2-Carboxyphenylamino)-1-deoxy-D-ribulose 5-phosphate. Reaction R03509.
4. 1-(2-Carboxyphenylamino)-1-deoxy-D-ribulose 5-phosphate <=> Indoleglycerol phosphate. 1-(2-Carboxyphenylamino)-1-deoxy-D-ribulose 5-phosphate <=> Indoleglycerol phosphate + CO2 + H2O (R03508, EC 4.1.1.48). Catalysed by indole-3-glycerol phosphate synthase: trpC (K4L44_16525).
5. Indoleglycerol phosphate <=> L-Tryptophan. L-Serine + Indoleglycerol phosphate <=> L-Tryptophan + D-Glyceraldehyde 3-phosphate + H2O (R02722, EC 4.2.1.20). Catalysed by tryptophan synthase alpha chain: trpA (K4L44_16510); tryptophan synthase beta chain: trpB (K4L44_16515).

## Further reactions
- 2-Dehydro-3-deoxy-D-arabino-heptonate 7-phosphate => 3-Dehydroquinate. 2-Dehydro-3-deoxy-D-arabino-heptonate 7-phosphate <=> 3-Dehydroquinate + Orthophosphate (R03083, EC 4.2.3.4). Catalysed by 3-dehydroquinate synthase: aroB (K4L44_12490).
- 3-Dehydroquinate <=> 3-Dehydroshikimate. 3-Dehydroquinate <=> 3-Dehydroshikimate + H2O (R03084, EC 4.2.1.10). Catalysed by 3-dehydroquinate dehydratase II: aroQ (K4L44_10040).
- 5-O-(1-Carboxyvinyl)-3-phosphoshikimate => Chorismate. 5-O-(1-Carboxyvinyl)-3-phosphoshikimate <=> Chorismate + Orthophosphate (R01714, EC 4.2.3.5). Catalysed by chorismate synthase: aroC (K4L44_08950).
- Phenylpyruvate <=> L-Phenylalanine. L-Phenylalanine + 2-Oxoglutarate <=> Phenylpyruvate + L-Glutamate (R00694, EC 2.6.1.9). Catalysed by histidinol-phosphate aminotransferase: hisC (K4L44_13580).
- 3-(4-Hydroxyphenyl)pyruvate <=> L-Tyrosine. L-Tyrosine + 2-Oxoglutarate <=> 3-(4-Hydroxyphenyl)pyruvate + L-Glutamate (R00734, EC 2.6.1.9). Catalysed by histidinol-phosphate aminotransferase: hisC.
- Indoleglycerol phosphate <=> Indole. Indoleglycerol phosphate <=> Indole + D-Glyceraldehyde 3-phosphate (R02340, EC 4.2.1.20). Catalysed by tryptophan synthase alpha chain: trpA; tryptophan synthase beta chain: trpB.
- Indole => L-Tryptophan. L-Serine + Indole <=> L-Tryptophan + H2O (R00674, EC 4.2.1.20). Catalysed by tryptophan synthase alpha chain: trpA; tryptophan synthase beta chain: trpB.

Name of this pathway: Phenylalanine, tyrosine and tryptophan biosynthesis - Halosquirtibacter laminarini
KEGG pathway hlam00400
Class: Metabolism > Amino acid metabolism

## Modules complete in this genome
- Tryptophan biosynthesis, chorismate => tryptophan (M00023)
